# Tas1r2
Organism: Rattus norvegicus (translated from human by orthology)
Identifier: Q9Z0R7
Protein name: Taste receptor type 1 member 2

Regulation collected from pathway and interaction resources:
- Signalling regulators without a cited paper, each activates Tas1r2: Lta, Tnfsf14 [KEGG]